Organism: Faecalibacter bovis ZY171143, genome GCF_017948305.1 (Bacteroidota); 2 of 6 orthologous groups of one pathway present.

- PckA, Phosphoenolpyruvate carboxykinase, ATP-dependent (COG1866; EC 4.1.1.49): J9309_RS05170 (WP_230477472.1, 523 aa)
  oxaloacetate + ATP = phosphoenolpyruvate + ADP + CO2
- Fbp, Fructose-1,6-bisphosphatase (COG0158; EC 3.1.3.11): J9309_RS04285 (WP_230477300.1, 337 aa)
  beta-D-fructose 1,6-bisphosphate + H2O = beta-D-fructose 6-phosphate + phosphate
Not found in this genome: PpsA (COG0574), PckG (COG1274), FbpC (COG3855), SuhB (COG0483)

Pathway or system: Gluconeogenesis.
